A KEGG organism pathway
Organism: Clostridium saccharolyticum WM1 (Prokaryotes > Bacteria > Clostridia > Lacrimispora)
Genes are placed on KEGG's reference pathway by orthology. The organism may not use every step.

[Reactions]
* Penicillin => 6-Aminopenicillanate. Penicillin + H2O <=> Carboxylate + 6-Aminopenicillanate (R02170, EC 3.5.1.11). Catalysed by penicillin V amidase: Closa_0510.
* Penicillin => Penicilloic acid. Penicillin + H2O <=> Penicilloic acid (R06363, EC 3.5.2.6). Catalysed by beta-lactamase class A: Closa_0633, Closa_0642.

Name of this pathway: Penicillin and cephalosporin biosynthesis - Clostridium saccharolyticum WM1
KEGG pathway csh00311
Class: Metabolism > Biosynthesis of other secondary metabolites
